Nicotinate and nicotinamide metabolism in Culex quinquefasciatus
Subsystem of Path2Models BMID000000141277, a genome-scale metabolic model of Culex quinquefasciatus. It holds 11 reactions and 10 genes.
The model assigns no subsystems; reactions are grouped by the KEGG pathway of their KEGG reaction, so a group may be only a fragment of its pathway. Arrows are two-way because the pipeline did not curate directions.

reaction | equation | compartment | EC | gene rule | PMID
MNXR3856_i: Nicotinate D-ribonucleoside:orthophosphate ribosyltransferase | H(+) + nicotinate + alpha-D-ribose 1-phosphate(2-) <-> beta-D-ribosylnicotinate + phosphate | intracellular | 2.4.2.1 | CpipJ_CPIJ007359 or CpipJ_CPIJ015947 | -
MNXR3870_i: Nicotinate D-ribonucleotide phosphohydrolase | nicotinate beta-D-ribonucleotide + H2O <-> beta-D-ribosylnicotinate + phosphate | intracellular | 3.1.3.5 | CpipJ_CPIJ012957 or CpipJ_CPIJ013115 or CpipJ_CPIJ015744 | -
MNXR55749_i: Nicotinate D-ribonucleotide:diphosphate phosphoribosyltransferase | H(+) + nicotinate + 5-phosphoribosyl diphosphate <-> diphosphate(3-) + nicotinate beta-D-ribonucleotide | intracellular | 2.4.2.11 | CpipJ_CPIJ000363 | -
MNXR3836_i: ATP:nicotinamide-nucleotide adenylyltransferase | H(+) + nicotinate beta-D-ribonucleotide + ATP <-> diphosphate(3-) + deamido-NAD(2-) | intracellular | 2.7.7.1, 2.7.7.18 | CpipJ_CPIJ015320 | -
MNXR33034_i: Deamido-NAD+:L-glutamine amido-ligase (AMP-forming) | H2O + ATP + deamido-NAD(2-) + L-glutamine zwitterion <-> H(+) + diphosphate(3-) + AMP + NAD(+) + L-glutamate | intracellular | 6.3.1.5, 6.3.5.1 | CpipJ_CPIJ018507 | -
MNXR3827_i: ATP:nicotinamide-nucleotide adenylyltransferase | H(+) + ATP + beta-nicotinamide D-ribonucleotide <-> diphosphate(3-) + NAD(+) | intracellular | 2.7.7.1, 2.7.7.18 | CpipJ_CPIJ015320 | -
MNXR3759_i: ATP:NAD+ 2'-phosphotransferase | H(+) + NADP(+) + ADP <-> ATP + NAD(+) | intracellular | 2.7.1.23 | CpipJ_CPIJ018515 or CpipJ_CPIJ003305 | -
MNXR3771_i: NADPH:NAD+ oxidoreductase | NADPH + NAD(+) <-> NADH(2-) + NADP(+) | intracellular | 1.6.1.1, 1.6.1.2 | CpipJ_CPIJ003305 or CpipJ_CPIJ018515 | -
MNXR3769_i: deamido-NAD+:ammonia ligase (AMP-forming) | H(+) + diphosphate(3-) + AMP + NAD(+) <-> NH4(+) + ATP + deamido-NAD(2-) | intracellular | 6.3.1.5, 6.3.5.1 | CpipJ_CPIJ018507 | -
MNXR15016_i: Nicotinamide ribonucleotide phosphohydrolase | H2O + beta-nicotinamide D-ribonucleotide <-> beta-nicotinamide D-riboside + phosphate | intracellular | 3.1.3.5 | CpipJ_CPIJ012957 or CpipJ_CPIJ013115 or CpipJ_CPIJ015744 | -
MNXR4360_i: N-Ribosylnicotinamide:orthophosphate ribosyltransferase | H(+) + nicotinamide + alpha-D-ribose 1-phosphate(2-) <-> beta-nicotinamide D-riboside + phosphate | intracellular | 2.4.2.1 | CpipJ_CPIJ007359 or CpipJ_CPIJ015947 | -

Genes: CpipJ_CPIJ012957, CpipJ_CPIJ013115, CpipJ_CPIJ015744, CpipJ_CPIJ007359, CpipJ_CPIJ015947, CpipJ_CPIJ015320, CpipJ_CPIJ018507, CpipJ_CPIJ000363, CpipJ_CPIJ018515, CpipJ_CPIJ003305